Organism: Acinetobacter genomosp. 33YU. Proteins placed by automatic annotation (unreviewed entries).

Sub-pathway: UMP from uracil
Step 1 of 1: uracil phosphoribosyltransferase (EC 2.4.2.9). Genes: upp (AC058_16480, A0A1V2URJ6)
  UMP + diphosphate = 5-phospho-alpha-D-ribose 1-diphosphate + uracil [RHEA:13017]

Pathway: UMP biosynthesis via salvage pathway (pyrimidine metabolism) in Acinetobacter genomosp. 33YU.
